MapMan bin: Solute transport > primary active transport > V-type ATPase complex > peripheral V1 subcomplex > subunit E
Species: Capsicum annuum
Database: MapMan bin assignment (PLAZA 5.0)
Identifier: 24.1.1.2.5
Parent bin: Solute transport > primary active transport > V-type ATPase complex > peripheral V1 subcomplex

Genes assigned to this bin (3):
- CAN.G119.1
- CAN.G532.54
- CAN.G792.69
